XMP biosynthesis via salvage pathway in Albimonas donghaensis

Class: Purine metabolism. Proteins placed by automatic annotation (unreviewed entries).

Sub-pathway: XMP from xanthine
Step 1 of 1: xanthine phosphoribosyltransferase (EC 2.4.2.22); hypoxanthine phosphoribosyltransferase (EC 2.4.2.8). Genes: gpt (SAMN05444336_105202, A0A1H3C017)
  XMP + diphosphate = xanthine + 5-phospho-alpha-D-ribose 1-diphosphate [RHEA:10800]
  GMP + diphosphate = guanine + 5-phospho-alpha-D-ribose 1-diphosphate [RHEA:25424]
  IMP + diphosphate = hypoxanthine + 5-phospho-alpha-D-ribose 1-diphosphate [RHEA:17973]
